A KEGG organism pathway
Organism: Streptomyces venezuelae (Prokaryotes > Bacteria > Actinomycetota > Streptomyces)
Genes are placed on KEGG's reference pathway by orthology. The organism may not use every step.

[Genes]
* SVEN_6557: Sulfatase modifying factor 1 precursor [K13444; EC 1.8.3.7]
* SVEN_6758: Sulfatase modifying factor 1 precursor [K13444; EC 1.8.3.7]
* SVEN_7349: secreted hydrolase [K01201; EC 3.2.1.45]
* SVEN_0075: Alpha-L-fucosidase [K01206; EC 3.2.1.51]
* SVEN_2574: beta-hexosaminidase precursor [K12373; EC 3.2.1.52]
* SVEN_2710: Beta-hexosaminidase [K12373; EC 3.2.1.52]
* SVEN_4536: Beta-hexosaminidase [K12373; EC 3.2.1.52]
* SVEN_7362: Beta-hexosaminidase [K12373; EC 3.2.1.52]
* SVEN_6897: Beta-mannosidase [K01192; EC 3.2.1.25]
* SVEN_0307: Sialidase [K01186; EC 3.2.1.18]
* SVEN_0771: Sialidase [K01186; EC 3.2.1.18]
* SVEN_2438: hypothetical protein [K01197; EC 3.2.1.35]

This pathway is Lysosome - Streptomyces venezuelae.
KEGG pathway sve04142
Class: Cellular Processes > Transport and catabolism
